# Taurine and hypotaurine metabolism - Stutzerimonas balearica
KEGG pathway pbm00430
Organism: Stutzerimonas balearica (Prokaryotes > Bacteria > other Gammaproteobacteria > Stutzerimonas)
Genes are placed on KEGG's reference pathway by orthology. The organism may not use every step.
Class: Metabolism > Metabolism of other amino acids

[Phosphate acetyltransferase-acetate kinase pathway, acetyl-CoA => acetate (module M00579, complete in this genome)]
1) Acetyl-CoA <=> Acetyl phosphate. Acetyl-CoA + Orthophosphate <=> CoA + Acetyl phosphate (R00230, EC 2.3.1.8). Catalysed by phosphate acetyltransferase: CL52_15765.
2) Acetyl phosphate <=> Acetate. ATP + Acetate <=> ADP + Acetyl phosphate (R00315, EC 2.7.2.1). Catalysed by acetate kinase: CL52_15760.

[Further reactions]
- Sulfoacetaldehyde => 2-Hydroxyethanesulfonate. Sulfoacetaldehyde + NADPH + H+ <=> 2-Hydroxyethanesulfonate + NADP+ (R02600, EC 1.1.1.313). Catalysed by sulfoacetaldehyde reductase: CL52_20375.
- L-Glutamate => 2-Oxoglutarate. L-Glutamate + NAD+ + H2O <=> 2-Oxoglutarate + Ammonia + NADH + H+ (R00243, EC 1.4.1.2). Catalysed by glutamate dehydrogenase: CL52_11320.
- Taurine => 5-L-Glutamyl-taurine. (5-L-Glutamyl)-peptide + Taurine <=> Peptide + 5-L-Glutamyl-taurine (R01687, EC 2.3.2.2). Catalysed by gamma-glutamyltranspeptidase / glutathione hydrolase: CL52_19225.

[Modules complete in this genome]
- Phosphate acetyltransferase-acetate kinase pathway, acetyl-CoA => acetate (M00579)
